Fatty Acid Degradation in Domibacillus aminovorans DSM 4337
Subsystem of EMBL GEMs Domibacillus aminovorans DSM 4337, a genome-scale metabolic model of Domibacillus aminovorans DSM 4337. It holds 3 reactions and 7 genes.
The model file names no subsystems; reactions are grouped by the subsystem or pathway that their identifiers have in BiGG, VMH, KEGG or MetaCyc, so a group may be only a fragment of its pathway.

- Crotonoyl-CoA + H+ + NADH → Butanoyl-CoA + NAD+ in the cytosol. Acyl-CoA dehydrogenase (butanoyl-CoA) (EC 1.3.99.2), encoded by WP_018392653.1 or WP_018393897.1 or WP_018394884.1 or WP_018395747.1 or WP_063974647.1.
- H+ + Trans-Hex-2-enoyl-CoA + NADH → Hexanoyl-CoA (n-C6:0CoA) + NAD+ in the cytosol. Acyl-CoA dehydrogenase (hexanoyl-CoA) (EC 1.3.1.44), encoded by WP_018394884.1 or WP_018395747.1.
- ATP + CoA + Tetradecanoate (n-C14:0) → AMP + Diphosphate + Tetradecanoyl-CoA (n-C14:0CoA) in the cytosol. Fatty acid  CoA ligase  tetradecanoate, encoded by WP_018394112.1 or WP_082860654.1.